# Mismatch repair - Escherichia coli BL21(DE3)
KEGG pathway ebl03430
Organism: Escherichia coli BL21(DE3) (Prokaryotes > Bacteria > Enterobacteria > Escherichia)
Genes are placed on KEGG's reference pathway by orthology. The organism may not use every step.
Class: Genetic Information Processing > Replication and repair

DNA mismatch repair (MMR) is a highly conserved biological pathway that plays a key role in maintaining genomic stability. MMR corrects DNA mismatches generated during DNA replication, thereby preventing mutations from becoming permanent in dividing cells. MMR also suppresses homologous recombination and was recently shown to play a role in DNA damage signaling. Defects in MMR are associated with genome-wide instability, predisposition to certain types of cancer including HNPCC, resistance to certain chemotherapeutic agents, and abnormalities in meiosis and sterility in mammalian systems. The Escherichia coli MMR pathway has been extensively studied and is well characterized. In E. coli, the mismatch-activated MutS-MutL-ATP complex licenses MutH to incise the nearest unmethylated GATC sequence. UvrD and an exonuclease generate a gap. This gap is filled by pol III and DNA ligase. The GATC sites are then methylated by Dam. Several human MMR proteins have been identified based on their homology to E. coli MMR proteins. These include human homologs of MutS and MutL. Although E. coli MutS and MutL proteins are homodimers, human MutS and MutL homologs are heterodimers. The role of hemimethylated dGATC sites as a signal for strand discrimination is not conserved from E. coli to human. Human MMR is presumed to be nick-directed in vivo, and is thought to discriminate daughter and template strands using a strand-specific nick.

Genes
sbcB (ECD_01914): exodeoxyribonuclease I; exonuclease I [K01141; EC 3.1.11.1]
ligA (ECD_02311): DNA ligase, NAD(+)-dependent [K01972; EC 6.5.1.2]
ligB (ECD_03504): DNA ligase, NAD(+)-dependent [K01972; EC 6.5.1.2]
dnaE (ECD_00182): DNA polymerase III alpha subunit [K02337; EC 2.7.7.7]
dnaN (ECD_03584): DNA polymerase III, beta subunit [K02338; EC 2.7.7.7]
holC (ECD_04125): DNA polymerase III, chi subunit [K02339; EC 2.7.7.7]
holA (ECD_00609): DNA polymerase III, delta subunit [K02340; EC 2.7.7.7]
holB (ECD_01095): DNA polymerase III, delta prime subunit [K02341; EC 2.7.7.7]
dnaQ (ECD_00208): DNA polymerase III epsilon subunit [K02342; EC 2.7.7.7]
dnaX (ECD_00421): DNA polymerase III/DNA elongation factor III, tau and gamma subunits [K02343; EC 2.7.7.7]
holD (ECD_04247): DNA polymerase III, psi subunit [K02344; EC 2.7.7.7]
holE (ECD_01813): DNA polymerase III, theta subunit [K02345; EC 2.7.7.7]
ECD_03522: single-strand DNA-binding protein [K03111]
ssb (ECD_03931): single-strand DNA-binding protein [K03111]
mutS (ECD_02583): DNA mismatch repair protein MutS [K03555]
mutL (ECD_04037): DNA mismatch repair protein MutL [K03572]
mutH (ECD_02679): DNA mismatch repair protein MutH [K03573]
xseA (ECD_02401): exonuclease VII, large subunit [K03601; EC 3.1.11.6]
xseB (ECD_00370): exonuclease VII small subunit [K03602; EC 3.1.11.6]
uvrD (ECD_03689): DNA-dependent ATPase I and helicase II [K03657; EC 5.6.2.4]
dam (ECD_03239): DNA adenine methyltransferase [K06223; EC 2.1.1.72]
recJ (ECD_02724): single-stranded-DNA-specific exonuclease [K07462; EC 3.1.-.-]
exoX (ECD_01815): exodeoxyribonuclease X [K10857; EC 3.1.11.-]
